Klebsiella ornithinolytica Colony432

Carbohydrate-active enzymes of this genome, by CAZy family (locus or protein name [GenBank protein]).
Taxonomy ID: 54291
Lineage: cellular organisms; Bacteria; Pseudomonadati; Pseudomonadota; Gammaproteobacteria; Enterobacterales; Enterobacteriaceae; Klebsiella
Glycoside Hydrolases (GH) in 56 proteins; GlycosylTransferases (GT) in 41 proteins; Polysaccharide Lyases (PL) in 3 proteins; Carbohydrate Esterases (CE) in 4 proteins; Carbohydrate-Binding Modules (CBM) in 11 proteins

GH1
  JV207_21080 [QSA12419.1]
  JV207_22185 [QSA12619.1]
  JV207_00810 (AscB) [QSA13045.1]
  JV207_23305 [QSA12820.1]
  JV207_04200 [QSA13660.1]
  JV207_09340 [QSA14614.1]
  JV207_10955 [QSA14904.1]
GH2
  JV207_04755 [QSA13760.1]
GH3
  JV207_00850 (BglX) [QSA13052.1]
  JV207_07070 [QSA14185.1]
  JV207_07855 (NagZ) [QSA14335.1]
GH4
  JV207_14660 [QSA11252.1]
  JV207_17605 [QSA11775.1]
  JV207_17245 [QSA11716.1]
  JV207_15265 [QSA11366.1]
  JV207_07230 [QSA14216.1]
GH5
  JV207_05055 [QSA13811.1]
GH8
  JV207_18275 [QSA11896.1]
  JV207_18320 (BcsZ) [QSA11905.1]
GH13
  JV207_01725 (AmyA) [QSA13207.1]
  JV207_18055 [QSA11859.1]
  JV207_14650 (TreC) [QSA11250.1]
GH18
  JV207_07400 [QSA14250.1]
GH20
  JV207_14625 [QSA11245.1]
GH23
  JV207_13590 (SltY) [QSA11060.1]
  JV207_15550 [QSA11420.1]
  JV207_02385 (EmtA) [QSA13327.1]
  JV207_20735 (MltC) [QSA15235.1]
  JV207_23000 (MltF) [QSA15264.1]
GH23+CBM50+CBM50
  JV207_12460 (MltD) [QSA10855.1]
GH31
  JV207_09310 [QSA14608.1]
GH32
  JV207_21470 [QSA12487.1]
  JV207_10940 [QSA14902.1]
GH36
  JV207_16715 [QSA11617.1]
GH37
  JV207_18380 [QSA11917.1]
  JV207_02430 [QSA13336.1]
GH42
  JV207_14825 [QSA11285.1]
  JV207_11460 [QSA14999.1]
GH43
  JV207_13000 [QSA10949.1]
GH43+CBM91
  JV207_14400 [QSA11203.1]
  JV207_14450 [QSA11212.1]
GH53
  JV207_11465 [QSA10671.1]
GH77
  JV207_18880 (MalQ) [QSA12011.1]
GH78
  JV207_05905 [QSA13968.1]
GH103
  JV207_22265 (MltB) [QSA12635.1]
GH105
  JV207_01890 [QSA13234.1]
GH127
  JV207_17965 [QSA11842.1]
GH186
  JV207_08065 (MdoG) [QSA14375.1]
  JV207_06235 [QSA14031.1]
GHnc
  JV207_18060 [QSA11860.1]
  JV207_06875 [QSA14147.1]
  JV207_07905 (YceG) [QSA14344.1]
GT2
  JV207_17850 [QSA11820.1]
  JV207_17785 [QSA11807.1]
  JV207_18520 (ArnC) [QSA11942.1]
  JV207_18310 (BcsA) [QSA11903.1]
  JV207_18255 (BcsA) [QSA11893.1]
  JV207_01210 [QSA13118.1]
  JV207_17775 [QSA11805.1]
  JV207_18595 [QSA11957.1]
  JV207_12245 [QSA10819.1]
  JV207_01220 [QSA13120.1]
  JV207_08060 (MdoH) [QSA14374.1]
GT4
  JV207_01215 [QSA13119.1]
  JV207_17795 [QSA11809.1]
  JV207_17790 [QSA11808.1]
GT5
  JV207_18840 (GlgA) [QSA12003.1]
GT9
  JV207_17830 (RfaF) [QSA11816.1]
  JV207_17800 (RfaQ) [QSA11810.1]
  JV207_17825 (RfaC) [QSA11815.1]
  JV207_17810 [QSA11812.1]
  JV207_07465 [QSA15090.1]
GT19
  JV207_12600 (LpxB) [QSA10877.1]
GT20
  JV207_01875 (OtsA) [QSA13231.1]
GT26
  JV207_16275 (RffM) [QSA11543.1]
GT28
  JV207_13100 (MurG) [QSA10969.1]
GT30
  JV207_17780 (WaaA) [QSA11806.1]
GT35
  JV207_18875 (MalP) [QSA12010.1]
  JV207_18845 (GlgP) [QSA12004.1]
GT51
  JV207_12750 (MrcB) [QSA10904.1]
  JV207_19725 (MtgA) [QSA12170.1]
  JV207_23180 (PbpC) [QSA12795.1]
  JV207_18975 (MrcA) [QSA12030.1]
  JV207_05355 (fragment) [QSA13865.1]
GT56
  JV207_16285 [QSA11545.1]
GT73
  JV207_17820 [QSA11814.1]
GT83
  JV207_18535 (ArnT) [QSA11945.1]
GT111+GT8
  JV207_01200 [QSA13116.1]
GT119
  JV207_13105 (FtsW) [QSA10970.1]
  JV207_10175 (MrdB) [QSA14760.1]
GT120
  JV207_16280 (WzyE) [QSA11544.1]
GT121
  JV207_17815 [QSA11813.1]
PL9
  JV207_17055 [QSA11680.1]
PL22
  JV207_21480 [QSA12489.1]
  JV207_21445 [QSA12482.1]
CE4
  JV207_08415 (PuuE) [QSA14438.1]
CE8
  JV207_09620 [QSA14670.1]
CE9
  JV207_10025 (NagA) [QSA14738.1]
CE11
  JV207_13070 (LpxC) [QSA10963.1]
CBM34+GH13
  JV207_11895 (MalZ) [QSA10754.1]
CBM41+CBM48+GH13
  JV207_12765 (PulA) [QSA10907.1]
CBM48+GH13
  JV207_18830 (GlgX) [QSA12001.1]
  JV207_18825 (GlgB) [QSA12000.1]
CBM50
  JV207_22005 (NlpD) [QSA12584.1]
  JV207_21150 [QSA12432.1]
  JV207_01980 (MepM) [QSA13252.1]